# Phytohormone action > strigolactone > biosynthesis > carotenoid cleavage dioxygenase (CCD7)

Organism: Cardamine hirsuta
Source: MapMan bin assignment (PLAZA 5.0)

Genes assigned to this bin (1):
- CARHR140250

Identifier: 11.9.1.2
Parent bin: Phytohormone action > strigolactone > biosynthesis
